Carbapenem biosynthesis - Proteiniclasticum sp. QWL-01
KEGG pathway proq00332
Organism: Proteiniclasticum sp. QWL-01 (Prokaryotes > Bacteria > Clostridia > Proteiniclasticum)
Projected from a reference pathway through KEGG orthologs, so not all of it need apply to this organism.
Only part of this genome's gene assignments is listed here.
Class: Metabolism > Biosynthesis of other secondary metabolites

[Reactions]
L-Glutamate => L-Glutamyl 5-phosphate. ATP + L-Glutamate <=> ADP + L-Glutamyl 5-phosphate (R00239, EC 2.7.2.11). Catalysed by glutamate 5-kinase: proB (P6M73_12780).
